Organism: Hyunsoonleella pacifica. Proteins placed by automatic annotation (unreviewed entries).

Sub-pathway: 1-deoxy-D-xylulose 5-phosphate from D-glyceraldehyde 3-phosphate and pyruvate
Step 1 of 1: 1-deoxy-D-xylulose-5-phosphate synthase (EC 2.2.1.7). Genes: dxs (EYD46_14040, A0A4Q9FM24)
  D-glyceraldehyde 3-phosphate + pyruvate + H(+) = 1-deoxy-D-xylulose 5-phosphate + CO2 [RHEA:12605]

Pathway: 1-deoxy-D-xylulose 5-phosphate biosynthesis (metabolic intermediate biosynthesis) in Hyunsoonleella pacifica.
